very long chain fatty acid biosynthesis I

Organism: Spirodela polyrhiza
Source: SpirodelaCyc enzyme list, placed on PMN pathways by enzyme name (computationally predicted pathway/genome database)

Identifier: PWY-5080
Synonyms: VLCFAs biosynthesis I; VLCFAs biosynthesis
Pathway class: Fatty Acid Biosynthesis
Evidence in the reference record: computational

Summary (from the reference record of this pathway):
A significant amount of the fatty acids synthesized in animals by the cytosolic enzyme complex fatty acid synthase (FAS) or taken up by the diet are further elongated into very long chain fatty acids (VLCFAs), which are at least 22 carbons in length. VLCFAs are also important in plants, where they are the main constituents of hydrophobic polymers (such as cuticular waxes, seed oils and membrane sphigolipids) that prevent dessication at the leaf surface and provide stability to pollen grains [PMID 15277688]. VLCFAs are synthesized in the endoplasmic reticulum by sequential addition of C2 moieties from malonyl-CoA to preformed C18 acyl groups derived from the de novo fatty acid biosynthesis pathway. Each elongation cycle is composed of 4 reactions, similar to that of de novo fatty acid biosynthesis, condensation of a long-chain acyl-CoA and malonyl-CoA to form a 3-oxoacyl-CoA, reduction to a 3-hydroxyacyl-CoA, dehydration to a trans-2,3-dehydroacyl-CoA, and a final reduction to yield a chain-elongated fatty acyl-CoA [PMID 16564093]. Unlike in de novo fatty acid biosynthesis, malonyl-CoA rather than a malonyl-[acp] is used in the condensing reaction. The elongation cycle is catalyzed by a membrane-bound enzyme complex, the elongase [PMID 10907783], which is composed of four enzymes, 3-ketoacyl-CoA synthase or condensing enzyme [PMID 11341960], 3-ketoacyl-CoA reductase, 3-hydroxyacyl-CoA dehydratase and enoyl-CoA reductase [PMID 15829606]. Substrate and tissue specificity of VLCFAs elongation is determined by the condensing enzyme, which catalyzes the rate-limiting reaction. Both saturated and unsaturated fatty acids are elongated via this pathway. Both NADPH and NADH were shown used as the effective reducing power in the two reduction steps, however in many reported cases NADPH is the 'preferred' reductant (reviewed in [PMID 8190743] and [PMID 16564093]).

Reaction steps:
1. a very-long-chain 2,3,4-saturated fatty acyl CoA + malonyl-CoA => a very-long-chain 3-oxoacyl-CoA + CO2 + coenzyme A (EC 2.3.1.199; RXN-7697)
   enzyme: very-long-chain 3-ketoacyl-CoA synthase, encoded by SPIPO14G0001700, SPIPO14G0002100, SPIPO0G0047000, SPIPO0G0125400, SPIPO0G0109400, SPIPO25G0006100, SPIPO24G0001000, SPIPO2G0058600, SPIPO2G0058800, SPIPO5G0050400, SPIPO2G0030600, SPIPO8G0072000, SPIPO10G0000700, SPIPO21G0006400, SPIPO1G0007500, SPIPO3G0034400, SPIPO1G0007600, SPIPO9G0002800, SPIPO9G0029300, SPIPO11G0044800, SPIPO15G0022200
2. a very-long-chain 3-oxoacyl-CoA + NADPH + H+ => a very-long-chain (3R)-3-hydroxyacyl-CoA + NADP+ (EC 1.1.1.330; RXN-7698)
   enzyme: very-long-chain 3-oxoacyl-CoA reductase, encoded by SPIPO29G0022800, SPIPO0G0147600, SPIPO4G0100900, SPIPO16G0037600, SPIPO16G0037500, SPIPO0G0081000, SPIPO23G0022800, SPIPO4G0035000, SPIPO30G0000100, SPIPO1G0100400, SPIPO7G0062800, SPIPO7G0063400, SPIPO7G0063700, SPIPO7G0062700, SPIPO7G0063800, SPIPO7G0062900, SPIPO7G0063300, SPIPO7G0063600, SPIPO7G0063000, SPIPO7G0063200
3. a very-long-chain (3R)-3-hydroxyacyl-CoA => a very-long-chain (2E)-2-enoyl-CoA + H2O (EC 4.2.1.134; RXN-11750)
   enzyme: very-long-chain 3-hydroxyacyl-CoA dehydratase, encoded by SPIPO22G0035400, SPIPO9G0029200
4. a very-long-chain (2E)-2-enoyl-CoA + NADPH + H+ => a very-long-chain 2,3,4-saturated fatty acyl CoA + NADP+ (EC 1.3.1.93; RXN-7711)
   enzyme: very-long-chain enoyl-CoA reductase, encoded by SPIPO23G0019700

Genes (44): SPIPO14G0001700, SPIPO14G0002100, SPIPO0G0047000, SPIPO0G0125400, SPIPO0G0109400, SPIPO25G0006100, SPIPO24G0001000, SPIPO2G0058600, SPIPO2G0058800, SPIPO5G0050400, SPIPO2G0030600, SPIPO8G0072000, SPIPO10G0000700, SPIPO21G0006400, SPIPO1G0007500, SPIPO3G0034400, SPIPO1G0007600, SPIPO9G0002800, SPIPO9G0029300, SPIPO11G0044800, SPIPO15G0022200, SPIPO29G0022800, SPIPO0G0147600, SPIPO4G0100900, SPIPO16G0037600, SPIPO16G0037500, SPIPO0G0081000, SPIPO23G0022800, SPIPO4G0035000, SPIPO30G0000100, SPIPO1G0100400, SPIPO7G0062800, SPIPO7G0063400, SPIPO7G0063700, SPIPO7G0062700, SPIPO7G0063800, SPIPO7G0062900, SPIPO7G0063300, SPIPO7G0063600, SPIPO7G0063000, SPIPO7G0063200, SPIPO22G0035400, SPIPO9G0029200, SPIPO23G0019700
